MapMan bin: Coenzyme metabolism > prenylquinone biosynthesis > ubiquinone biosynthesis > C-methyltransferase (COQ5)
Species: Hordeum vulgare
Database: MapMan bin assignment (PLAZA 5.0)
Identifier: 7.8.3.3
Parent bin: Coenzyme metabolism > prenylquinone biosynthesis > ubiquinone biosynthesis

Genes assigned to this bin (1):
- Horvu_MOREX_2H01G689200
